A KEGG organism pathway
Organism: Equus przewalskii (Przewalski's horse) (Eukaryotes > Animals > Mammals > Perissodactyla)
Projected from a reference pathway through KEGG orthologs, so not all of it need apply to this organism.

Interactions and regulation (reference wiring, genes placed by orthology)
* TLR4/TLR2 activates MYD88.
* TLR4/TLR2 indirectly activates 103567002 [NOS2].
* MYD88 activates IRAK1/IRAK4.
* IRAK1/IRAK4 activates TRAF6.
* TRAF6 activates the complex of TAB1/TAB2 + MAP3K7.
* The complex of TAB1/TAB2 + MAP3K7 indirectly phosphorylates NFKBIB/NFKBIA.
* NFKBIB/NFKBIA dissociates from NFKB1/RELA.
* NFKB1/RELA induces expression of IL1A, IL1B/103545473 [IL1B]/139075665 [IL1B], IL12A/IL12B and TNF.
* 103567002 [NOS2] activates Nitric oxide.
* IL4 indirectly inhibits 103567002 [NOS2].
* IL10 indirectly inhibits 103567002 [NOS2].
* C3/103565542 [C3] binds CR1/CR1L/103541409 [CR1].
* CR1/CR1L/103541409 [CR1] indirectly activates PTGS2.
* PTGS2 activates Prostaglandin E2.
* C3/103565542 [C3] binds ITGAM group (ITGAM, 103543384 [ITGB2], 103545694 [ITGB2], 103546063 [ITGB2]).
* ITGAM group indirectly activates PTGS2.
* TGFB1/TGFB2/TGFB3 indirectly inhibits 103567002 [NOS2].
* 103562621 [IGH]/103562625 [IGH] binds FCGR2A/FCGR3A/103540002 [FCGR1A].
* FCGR2A/FCGR3A/103540002 [FCGR1A] indirectly activates MAPK12 group (MAPK12, MAPK11, MAPK13, MAPK14) and PTGS2.
* MAPK12 group induces expression of 103567002 [NOS2] and IL12A/IL12B.
* EEF1A2 group (EEF1A2, EEF1A1, 103546158 [EEF1A], 103549679 [EEF1A], 103565544 [EEF1A]) activates PTPN6.
* PTPN6 inhibits MAPK3/MAPK1 and JAK1/JAK2 by dephosphorylation.
* MAPK3/MAPK1 activates ELK1 and JUN by phosphorylation.
* ELK1 induces expression of FOS.
* JAK1/JAK2 activates STAT1 by phosphorylation.
* STAT1 induces expression of 103567002 [NOS2], IL12A/IL12B and 103540140 [MHC2] group (103540140 [MHC2], 103540141 [MHC2], 103540143 [MHC2], 103540328 [MHC2], 103540329 [MHC2], 103541526 [MHC2], 103542554 [MHC2], 103543091 [MHC2], 103543208 [MHC2], 103543209 [MHC2], 103543619 [MHC2], 103543620 [MHC2], 103544254 [MHC2], 103544529 [MHC2], 103544628 [MHC2], 103544948 [MHC2], 103545294 [MHC2], 103545626 [MHC2], 103545652 [MHC2], 103545686 [MHC2]).
* N-Acylsphingosine inhibits PRKCB.
* N-Acylsphingosine indirectly inhibits MAPK3/MAPK1.
* PRKCB activates the complex of NCF2 + NCF4 + NCF1.
* PRKCB activates MAPK3/MAPK1 by phosphorylation.
* The complex of NCF2 + NCF4 + NCF1 dissociates from the complex of CYBB + CYBA.
* IFNG binds the complex of IFNGR1 + IFNGR2/103567783 [IFNGR2].
* The complex of IFNGR1 + IFNGR2/103567783 [IFNGR2] binds JAK1/JAK2.
* The complex of IFNGR1 + IFNGR2/103567783 [IFNGR2] indirectly induces expression of MARCKSL1.

Genes
* NFKB1 (103556719): nuclear factor kappa [K02580]
* NFKBIB (103564558): NFKB inhibitor beta [K02581]
* TNF (103562469): tumor necrosis factor [K03156]
* TRAF6 (103560236): TNF receptor associated factor 6 [K03175; EC 2.3.2.27]
* EEF1A2 (103540945): elongation factor 1-alpha 2-like [K03231]
* 103546158: elongation factor 1-alpha [K03231]
* 103549679: uncharacterized LOC103549679 [K03231]
* EEF1A1 (103562295): eukaryotic translation elongation factor 1 alpha 1 [K03231]
* 103565544: elongation factor 1-alpha [K03231]
* C3 (103540378): complement C3 [K03990]
* 103565542: complement C3-like [K03990]
* 103541409: complement receptor type 1-like [K04011]
* CR1 (103556836): complement C3b/C4b receptor 1 (Knops blood group) [K04011]
* CR1L (103556844): complement C3b/C4b receptor 1 like [K04011]
* MAPK3 (103547261): mitogen-activated protein kinase 3 [K04371; EC 2.7.11.24]
* MAPK1 (103562408): mitogen-activated protein kinase 1 [K04371; EC 2.7.11.24]
* ELK1 (103541899): ETS domain-containing protein Elk-1 [K04375]
* FOS (103548618): Fos proto-oncogene, AP-1 transcription factor subunit [K04379]
* IL1A (103559673): interleukin 1 alpha [K04383]
* TAB1 (103542619): TGF-beta activated kinase 1 (MAP3K7) binding protein 1 [K04403]
* TAB2 (103548723): TGF-beta activated kinase 1/MAP3K7 binding protein 2 [K04404]
* MAP3K7 (103548805): mitogen-activated protein kinase kinase kinase 7 [K04427; EC 2.7.11.25]
* MAPK12 (103559485): mitogen-activated protein kinase 12 [K04441; EC 2.7.11.24]
* MAPK11 (103559491): mitogen-activated protein kinase 11 [K04441; EC 2.7.11.24]
* MAPK13 (103563198): mitogen-activated protein kinase 13 [K04441; EC 2.7.11.24]
* MAPK14 (103565534): mitogen-activated protein kinase 14 [K04441; EC 2.7.11.24]
* JAK2 (103554269): Janus kinase 2 [K04447; EC 2.7.10.2]
* JUN (139081876): transcription factor Jun [K04448]
* IL1B (103544835): interleukin 1 beta [K04519]
* 103545473: interleukin-1 beta-like [K04519]
* 139075665: interleukin-1 beta-like [K04519]
* IFNG (103559339): interferon gamma [K04687]
* MYD88 (103557961): myeloid differentiation primary response 88 [K04729]
* IRAK1 (103545279): interleukin 1 receptor associated kinase 1 [K04730; EC 2.7.11.1]
* IRAK4 (103547487): interleukin 1 receptor associated kinase 4 [K04733; EC 2.7.11.1]
* NFKBIA (103546400): NFKB inhibitor alpha [K04734]
* RELA (103543692): RELA proto-oncogene, NF-kB subunit [K04735]
* IFNGR1 (103549045): interferon gamma receptor 1 [K05132]
* IFNGR2 (103549109): interferon gamma receptor 2 [K05133]
* 103567783: interferon gamma receptor 2 [K05133]
* IL12A (103562911): interleukin 12A [K05406]
* IL12B (103547779): interleukin 12B [K05425]
* IL4 (103563367): interleukin 4 [K05430]
* IL10 (103541620): interleukin 10 [K05443]
* PTPN6 (103547027): protein tyrosine phosphatase, non-receptor type 6 [K05697; EC 3.1.3.48]
* ITGB1 (103565316): integrin subunit beta 1 [K05719]
* ITGAM (103547251): integrin subunit alpha M [K06461]
* FCGR3A (103540860): Fc fragment of IgG receptor IIIa [K06463]
* 103543384: integrin beta-2-like [K06464]
* 103545694: integrin beta-2-like [K06464]
* 103546063: integrin beta-2-like [K06464]
* FCGR2A (103540857): low affinity immunoglobulin gamma Fc region receptor II-a isoform X1 [K06472]
* FCGR2A (103540858): Fc fragment of IgG receptor IIa [K06472]
* ITGA4 (103540739): integrin alpha-4 [K06483]
* 103540002: high affinity immunoglobulin gamma Fc receptor I-like [K06498]
* 103540140: HLA class II histocompatibility antigen [K06752]
* 103540141: HLA class II histocompatibility antigen [K06752]
* 103540143: HLA class II histocompatibility antigen [K06752]
* 103540328: HLA class II histocompatibility antigen [K06752]
* 103540329: boLa class II histocompatibility antigen [K06752]
* 103541526: HLA class II histocompatibility antigen [K06752]
* 103542554: H-2 class II histocompatibility antigen [K06752]
* 103543091: DLA class II histocompatibility antigen [K06752]
* 103543208: mamu class II histocompatibility antigen [K06752]
* 103543209: DLA class II histocompatibility antigen, DR-1 beta chain-like [K06752]
* 103543619: HLA class II histocompatibility antigen [K06752]
* 103543620: HLA class II histocompatibility antigen, DQ alpha 2 chain-like [K06752]
* 103544254: boLa class II histocompatibility antigen [K06752]
* 103544529: HLA class II histocompatibility antigen [K06752]
* 103544628: HLA class II histocompatibility antigen [K06752]
* 103544948: SLA class II histocompatibility antigen [K06752]
* 103545294: HLA class II histocompatibility antigen [K06752]
* 103545626: HLA class II histocompatibility antigen [K06752]
* 103545652: LOW QUALITY PROTEIN: DLA class II histocompatibility antigen, DR-1 beta chain-like [K06752]
* 103545686: H-2 class II histocompatibility antigen [K06752]
* 103562621: putative V-set and immunoglobulin domain-containing protein 7 [K06856]
* 103562625: uncharacterized LOC103562625 [K06856]
* CYBA (139082500): cytochrome b-245, alpha polypeptide [K08009]
* NCF2 (103552012): neutrophil cytosolic factor 2 [K08010]
* NCF1 (103556000): neutrophil cytosolic factor 1 [K08011]
* NCF4 (103559912): neutrophil cytosolic factor 4 [K08012]
* TLR2 (103553736): toll like receptor 2 [K10159]
* TLR4 (103562040): toll like receptor 4 [K10160]
* JAK1 (103560394): Janus kinase 1 [K11217; EC 2.7.10.2]
* STAT1 (103548655): signal transducer and activator of transcription 1 [K11220]
* PTGS2 (103547078): prostaglandin-endoperoxide synthase 2 [K11987; EC 1.14.99.1]
* 103567002: nitric oxide synthase [K13241; EC 1.14.13.39]
* TGFB1 (103562543): transforming growth factor beta 1 [K13375]
* TGFB2 (103543045): transforming growth factor beta 2 [K13376]
* TGFB3 (103555506): transforming growth factor beta 3 [K13377]
* MARCKSL1 (103552096): MARCKS-related protein [K13536]
* PRKCB (103558165): protein kinase [K19662; EC 2.7.11.13]
* CYBB (103540976): cytochrome b-245 heavy chain [K21421; EC 1.-.-.-]

This pathway is Leishmaniasis - Equus przewalskii (Przewalski's horse).
KEGG pathway epz05140
Class: Human Diseases > Infectious disease: parasitic
